Phytic acid biosynthesis (lipid-independent)

Organism: Chara braunii
Source: Plant Reactome R-CBA-1119434; GO: obsolete myo-inositol hexakisphosphate biosynthetic process, lipid-independent (GO:0033548)

Inferred computationally, by protein orthology, from the curated rice pathway; names of forms and residue numbers follow that pathway's proteins.

Part of: Phytic acid biosynthesis

Steps, following the curated links (steps without a link are placed after those that make their inputs):

Step 1. Conversion of InsP3 into InsP4
Equation: I(3,4,6)P3 + ATP -> I(3,4,5,6)P4 + ADP
Location: cytosol
Catalyst: ITPK, inositol-1,3,4-trisphosphate 5-kinase activity (EC 2.7.1.159)
Where:
  I(3,4,6)P3 = 1D-myo-inositol 3,4,6-trisphosphate
  I(3,4,5,6)P4 = 1D-myo-inositol 3,4,5,6-tetrakisphosphate(8-)
  ITPK = any of CBR_g23313, CBR_g54337, CBR_g3607
Next: step 2

Step 2. Conversion of InsP4 into InsP5
Equation: I(3,4,5,6)P4 + ATP -> I(1,3,4,5,6)P5 + ADP
Location: cytosol
Catalyst: ITPK, inositol-3,4,5,6-tetrakisphosphate 1-kinase activity (EC 2.7.1.134)
Where:
  I(1,3,4,5,6)P5 = myo-inositol 1,3,4,5,6-pentakisphosphate(10-)

Step 3. Conversion of Glu-6P into Inositol-3P
Equation: Glc6P -> I3P
Location: cytosol
Catalyst: CBR_g12025, inositol-3-phosphate synthase activity (EC 5.5.1.4)
Where:
  Glc6P = D-glucopyranose 6-phosphate
  I3P = 1D-myo-inositol 3-phosphate

Members (4): CBR_g12025, CBR_g23313, CBR_g3607, CBR_g54337